Organism: Beta vulgaris subsp. vulgaris
Source: MapMan bin assignment (MapMan store resource 534)

Polypeptide (1):
bv5_112840_uhoy

Receptor (1):
bv3_064650_ykdw

MapMan bin: Phytohormone action > signalling peptides > NCRP (non-cysteine-rich-peptide) category > TDL-peptide activity
Identifier: 11.10.1.7
Parent bin: Phytohormone action > signalling peptides > NCRP (non-cysteine-rich-peptide) category
Child terms with annotated genes: Phytohormone action > signalling peptides > NCRP (non-cysteine-rich-peptide) category > TDL-peptide activity > TDL-precursor polypeptide (1); Phytohormone action > signalling peptides > NCRP (non-cysteine-rich-peptide) category > TDL-peptide activity > TDL-peptide receptor (EMS1/MSP1) (1)
